A KEGG organism pathway
Organism: Mangrovimonas sp. YM274 (Prokaryotes > Bacteria > Bacteroidota > Mangrovimonas)
The steps and any description are KEGG's general ones. This genome's genes are matched to them by orthology.

Reaction sequence 1:
1. D-Fructose 6-phosphate <=> D-Mannose 6-phosphate. D-Mannose 6-phosphate <=> D-Fructose 6-phosphate (R00772, EC 5.3.1.8). Catalysed by mannose-6-phosphate isomerase: RBH95_05190.
2. D-Mannose 6-phosphate <=> D-Mannose 1-phosphate (R01818, EC 5.4.2.8). Catalysed by phosphomannomutase: glmM (RBH95_07805).
3. D-Mannose 1-phosphate <=> GDP-mannose. GTP + D-Mannose 1-phosphate <=> Diphosphate + GDP-mannose (R00885, EC 2.7.7.13). Catalysed by mannose-1-phosphate guanylyltransferase: RBH95_04705.

Reaction sequence 2:
1. alpha-D-Galactose => alpha-D-Galactose 1-phosphate. ATP + alpha-D-Galactose <=> ADP + alpha-D-Galactose 1-phosphate (R01092, EC 2.7.1.6). Catalysed by galactokinase: galK (RBH95_15590).
2. alpha-D-Galactose 1-phosphate <=> UDP-alpha-D-galactose. UDP-glucose + alpha-D-Galactose 1-phosphate <=> D-Glucose 1-phosphate + UDP-alpha-D-galactose (R00955, EC 2.7.7.12). Catalysed by UDPglucose--hexose-1-phosphate uridylyltransferase: RBH95_15585.

Reaction sequence 3 (genes listed for only part of it):
1. D-Fructose 6-phosphate => D-Glucosamine 6-phosphate. L-Glutamine + D-Fructose 6-phosphate <=> L-Glutamate + D-Glucosamine 6-phosphate (R00768, EC 2.6.1.16). Catalysed by glutamine---fructose-6-phosphate transaminase (isomerizing): glmS (RBH95_02435).
2. D-Glucosamine 6-phosphate <=> alpha-D-Glucosamine 1-phosphate. Reaction R02060. No gene is listed for this step.
3. alpha-D-Glucosamine 1-phosphate => N-Acetyl-alpha-D-glucosamine 1-phosphate. Reaction R05332. No gene is listed for this step.
4. N-Acetyl-alpha-D-glucosamine 1-phosphate => UDP-N-acetyl-alpha-D-glucosamine. Reaction R00416. No gene is listed for this step.
5. UDP-N-acetyl-alpha-D-glucosamine => UDP-N-acetyl-3-(1-carboxyvinyl)-D-glucosamine. Phosphoenolpyruvate + UDP-N-acetyl-alpha-D-glucosamine <=> UDP-N-acetyl-3-(1-carboxyvinyl)-D-glucosamine + Orthophosphate (R00660, EC 2.5.1.7). Catalysed by UDP-N-acetylglucosamine 1-carboxyvinyltransferase: murA (RBH95_07035).
6. UDP-N-acetyl-3-(1-carboxyvinyl)-D-glucosamine => UDP-N-acetylmuramate. UDP-N-acetylmuramate + NAD+ <=> UDP-N-acetyl-3-(1-carboxyvinyl)-D-glucosamine + NADH + H+ (R03191, EC 1.3.1.98). Catalysed by UDP-N-acetylmuramate dehydrogenase: murB (RBH95_14500). Alternatively: UDP-N-acetylmuramate + NADP+ <=> UDP-N-acetyl-3-(1-carboxyvinyl)-D-glucosamine + NADPH + H+ (R03192, EC 1.3.1.98). Catalysed by UDP-N-acetylmuramate dehydrogenase: murB.

Reaction sequence 4 (genes listed for only part of it):
1. UDP-glucose => UDP-glucuronate. UDP-glucose + H2O + 2 NAD+ <=> UDP-glucuronate + 2 NADH + 2 H+ (R00286, EC 1.1.1.22). Catalysed by UDPglucose 6-dehydrogenase: RBH95_15090.
2. UDP-glucuronate => UDP-D-xylose. UDP-glucuronate <=> UDP-D-xylose + CO2 (R01384, EC 4.1.1.35). Catalysed by UDP-glucuronate decarboxylase: RBH95_14965.
3. UDP-D-xylose <=> UDP-L-arabinose. Reaction R01473. No gene is listed for this step.

Further reactions:
1,6-Anhydro-N-acetyl-beta-muramate => N-Acetylmuramic acid 6-phosphate. ATP + 1,6-Anhydro-N-acetyl-beta-muramate + H2O <=> ADP + N-Acetylmuramic acid 6-phosphate (R12755, EC 2.7.1.170). Catalysed by anhydro-N-acetylmuramic acid kinase: RBH95_04595.
alpha-D-Glucose => alpha-D-Glucose 6-phosphate. Polyphosphate + alpha-D-Glucose <=> Polyphosphate + alpha-D-Glucose 6-phosphate (R02189, EC 2.7.1.63). Catalysed by polyphosphate glucokinase: RBH95_04110.
UDP-glucose <=> UDP-alpha-D-galactose (R00291, EC 5.1.3.2). Catalysed by UDP-glucose 4-epimerase: galE (RBH95_03795).
D-Glucosamine 6-phosphate => D-Fructose 6-phosphate. D-Glucosamine 6-phosphate + H2O <=> D-Fructose 6-phosphate + Ammonia (R00765, EC 3.5.99.6). Catalysed by glucosamine-6-phosphate deaminase: nagB (RBH95_15875).
UDP-N-acetyl-alpha-D-glucosamine <=> UDP-N-acetyl-D-galactosamine (R00418, EC 5.1.3.7). Catalysed by UDP-N-acetylglucosamine/UDP-N-acetyl-alpha-D-glucosaminouronate 4-epimerase: RBH95_05615.
UDP-N-acetyl-alpha-D-glucosamine <=> UDP-N-acetyl-D-mannosamine (R00420, EC 5.1.3.14). Catalysed by UDP-N-acetylglucosamine 2-epimerase (non-hydrolysing): wecB (RBH95_00795).
Chitobiose => N-Acetyl-D-glucosamine. Chitobiose + H2O <=> 2 N-Acetyl-D-glucosamine (R00022, EC 3.2.1.52). Catalysed by hexosaminidase: RBH95_15870.
N-Acetylmuramic acid 6-phosphate <=> N-Acetyl-D-glucosamine 6-phosphate. (R)-Lactate + N-Acetyl-D-glucosamine 6-phosphate <=> N-Acetylmuramic acid 6-phosphate + H2O (R08555, EC 4.2.1.126). Catalysed by N-acetylmuramic acid 6-phosphate etherase: murQ (RBH95_10865).
alpha-D-Glucose 6-phosphate <=> beta-D-Fructose 6-phosphate (R02740, EC 5.3.1.9). Catalysed by glucose-6-phosphate isomerase: pgi (RBH95_02550).
alpha-D-Glucose 6-phosphate <=> D-Fructose 6-phosphate (R13199, EC 5.3.1.9). Catalysed by glucose-6-phosphate isomerase: pgi.
1,4-beta-D-Xylan => D-Xylose. D-Xylose + 1,4-beta-D-Xylan <=> 1,4-beta-D-Xylan + H2O (R01433, EC 3.2.1.37). Catalysed by xylan 1,4-beta-xylosidase: RBH95_11335, RBH95_11375, RBH95_13390.
Arabinan => L-Arabinose. Arabinan + H2O <=> Arabinan + L-Arabinose (R01762, EC 3.2.1.55). Catalysed by alpha-L-arabinofuranosidase: RBH95_13230.
GDP-L-fucose <=> GDP-4-dehydro-6-deoxy-D-mannose. GDP-L-fucose + NADP+ <=> GDP-4-dehydro-6-deoxy-D-mannose + NADPH + H+ (R05692, EC 1.1.1.271). Catalysed by GDP-L-fucose synthase: RBH95_15095.

Other genes on the map:
RBH95_03790: DegT/DnrJ/EryC1/StrS family aminotransferase [K13017; EC 2.6.1.98]
RBH95_05600: nucleotide sugar dehydrogenase [K02474; EC 1.1.1.136, 1.1.1.-]
gmd (RBH95_15100): GDP-mannose 4,6-dehydratase [K01711; EC 4.2.1.47]

Name of this pathway: Amino sugar and nucleotide sugar metabolism - Mangrovimonas sp. YM274
KEGG pathway mang00520
Class: Metabolism > Glycan biosynthesis and metabolism

Modules complete in this genome:
UDP-Gal biosynthesis, Gal => UDP-Gal (M00554)
GDP-Man biosynthesis, Fru-6P => GDP-Man (M01000)
